Purine salvage in Thermoanaerobacterium thermosaccharolyticum M0795

Genome GCF_000328545.1 (Clostridia); 3 of 5 orthologous groups present.

- DeoD, Purine-nucleoside phosphorylase (COG0813; EC 2.4.2.1): THETHE_RS09860 (WP_015312118.1, 233 aa)
  (1) a purine D-ribonucleoside + phosphate = a purine nucleobase + alpha-D-ribose 1-phosphate. (2) a purine 2'-deoxy-D-ribonucleoside + phosphate = a purine nucleobase + 2-deoxy-alpha-D-ribose 1-phosphate
- Apt, Adenine/guanine phosphoribosyltransferases (COG0503; EC 2.4.2.7): THETHE_RS00845 (WP_013296746.1, 282 aa), THETHE_RS07370 (WP_015311716.1, 173 aa)
  AMP + diphosphate = 5-phospho-alpha-D-ribose 1-diphosphate + adenine
- HptA, Hypoxanthine-guanine phosphoribosyltransferase (COG0634; EC 2.4.2.8): THETHE_RS01510 (WP_015310837.1, 181 aa)
  IMP + diphosphate = hypoxanthine + 5-phospho-alpha-D-ribose 1-diphosphate
Not found in this genome: XapA (COG0005), Hpt1 (COG2236)
